One subsystem of EMBL GEMs Anaerosphaera aminiphila DSM 21120, a genome-scale metabolic model of Anaerosphaera aminiphila DSM 21120: 48 reactions and 36 genes.
The model file names no subsystems; reactions are grouped by the subsystem or pathway that their identifiers have in BiGG, VMH, KEGG or MetaCyc, so a group may be only a fragment of its pathway.

reaction | equation | compartment | EC | gene rule | PMID
S-Propane-1,2-diol facilitated transport | (S)-Propane-1,2-diol [extracellular space] <=> (S)-Propane-1,2-diol [cytosol] | several | - | - | -
Lacaldehyde reductase (S-propane-1,2-diol forming) | H+ + L-Lactaldehyde + NADH <=> (S)-Propane-1,2-diol + NAD+ | cytosol | 1.1.1.77 | WP_073185063.1 | -
5-dehydro-D-gluconate reductase | 5-Dehydro-D-gluconate + H+ + NADPH <=> D-Gluconate + NADP+ | cytosol | 1.1.1.69 | WP_073185098.1 | -
Alcohol dehydrogenase (methanol) | Methanol + NAD+ <=> Formaldehyde + H+ + NADH | cytosol | 1.1.1.244 | WP_073183221.1 | -
Alcohol dehydrogenase (butanol) | NAD+ + Butanol <=> Butanal + H+ + NADH | cytosol | 1.1.1, 1.1.1.- | WP_073182655.1 | -
Butyraldehyde:ferredoxin oxidoreductase | Butanal + H2O + Ferredoxin (oxidized form 4:2) <=> Butyrate (n-C4:0) + 3 H+ + Ferredoxin (reduced form 4:2) | cytosol | - | - | -
Aldehyde dehydrogenase (phenylacetaldehyde, NAD) | H2O + NAD+ + Phenylacetaldehyde <=> 2 H+ + NADH + Phenylacetic acid | cytosol | 1.2.1.5 | - | -
Phenylacetate-CoA ligase | ATP + CoA + Phenylacetic acid => AMP + Phenylacetyl-CoA + Diphosphate | cytosol | 6.2.1.30 | WP_073183100.1 | -
Allose kinase | D-Allose + ATP => ADP + D-Allose 6-phosphate + H+ | cytosol | 2.7.1.55 | WP_073185134.1 | -
Allose 6-phosphate isomerase | D-Allose 6-phosphate <=> Allulose 6-phosphate | cytosol | 5.3.1.6 | WP_073185132.1 | -
Allulose 6-phosphate epimerase | Allulose 6-phosphate <=> D-Fructose 6-phosphate | cytosol | 5.1.3, 5.1.3.- | WP_073185135.1 | -
Allantoate amidohydrolase | Allantoate + 2 H+ + 2 H2O => CO2 + 2 Ammonium + (-)-Ureidoglycolate | cytosol | 3.5.3.9 | WP_073183885.1 | -
Altronate hydrolase | D-Altronate => 2-Dehydro-3-deoxy-D-gluconate + H2O | cytosol | 4.2.1.7 | WP_073185297.1 | -
2-dehydro-3-deoxygluconokinase | 2-Dehydro-3-deoxy-D-gluconate + ATP => 2-Dehydro-3-deoxy-D-gluconate 6-phosphate + ADP + H+ | cytosol | 2.7.1.45 | WP_073185306.1 | -
N-acetyl-D-mannosamine kinase | N-Acetyl-D-mannosamine + ATP => N-Acetyl-D-mannosamine 6-phosphate + ADP + H+ | cytosol | 2.7.1.60 | WP_073182719.1 | -
N-acetylmannosamine 6-phosphate epimerase | N-Acetyl-D-mannosamine 6-phosphate <=> N-Acetyl-D-glucosamine 6-phosphate | cytosol | 5.1.3.9 | - | -
L-fucose isomerase | D Arabinose <=> D-Ribulose | cytosol | 5.3.1.3 | WP_073183375.1 | -
Arginine deiminase | L-Arginine + H2O => L-Citrulline + Ammonium | cytosol | 3.5.3.6 | WP_073182767.1 | -
Deoxyribokinase | ATP + Deoxyribose => 2-Deoxy-D-ribose 5-phosphate + ADP + H+ | cytosol | 2.7.1.15 | WP_083529044.1 | -
Deoxyribose-phosphate aldolase | 2-Deoxy-D-ribose 5-phosphate => Acetaldehyde + Glyceraldehyde 3-phosphate | cytosol | 4.1.2.4 | WP_073183387.1 | -
Aldehyde dehydrogenase (acetaldehyde, NAD) | Acetaldehyde + H2O + NAD+ => Acetate + 2 H+ + NADH | cytosol | 1.2.1.5 | WP_073185063.1 | -
Tagatose-bisphosphate aldolase | D-Tagatose 1,6-biphosphate <=> Dihydroxyacetone phosphate + Glyceraldehyde 3-phosphate | cytosol | 4.1.2.40 | - | -
Alkaline phosphatase | Dihydroxyacetone phosphate + H2O => Dihydroxyacetone + Phosphate | cytosol | 3.1.3.2 | WP_073184780.1 | -
Glycerol-3-phosphate dehydrogenase (NADP) | Glycerol 3-phosphate + NADP+ <=> Dihydroxyacetone phosphate + H+ + NADPH | cytosol | 1.1.1.94 | WP_073182729.1 | -
Fructose-1-phosphate kinase | ATP + D-Fructose 1-phosphate => ADP + D-Fructose 1,6-bisphosphate + H+ | cytosol | 2.7.1.56 | WP_073185222.1 | -
Galactitol-1-phosphate dehydrogenase | Galactitol 1-phosphate + NAD+ <=> H+ + NADH + D-Tagatose 6-phosphate | cytosol | 1.1.1.251, 1.1.1. | - | -
Phosphofructokinase | ATP + D-Tagatose 6-phosphate => ADP + H+ + D-Tagatose 1,6-biphosphate | cytosol | 2.7.1.56 | WP_073185322.1 | -
Glycerol kinase | ATP + Glycerol => ADP + Glycerol 3-phosphate + H+ | cytosol | 2.7.1.30 | WP_073185154.1 | -
Glucuronate isomerase (D-galacturonate) | D-Galacturonate <=> D-Tagaturonate | cytosol | 5.3.1.12 | - | -
Tagaturonate reductase | D-Altronate + NAD+ <=> H+ + NADH + D-Tagaturonate | cytosol | 1.1.1.58 | WP_073185299.1 | -
Hydroxypyruvate reductase (NADH) | H+ + Hydroxypyruvate + NADH => (R)-Glycerate + NAD+ | cytosol | 1.1.1.81 | WP_073183895.1 or WP_073185097.1 | -
Ketoinositol reductase | Myo-Inositol + NADP+ <=> H+ + NADPH + 2-Inosose | cytosol | - | WP_073182665.1 | -
Lactaldehyde dehydrogenase | H2O + L-Lactaldehyde + NAD+ => 2 H+ + L-Lactate + NADH | cytosol | 1.2.1.22 | WP_073182655.1 | -
Malate decarboxylating oxidoreductase (decarboxylating) | D-Malate + NAD+ => CO2 + NADH + Pyruvate | cytosol | 1.1.1.83 | WP_073185681.1 | -
Methylmalonyl-CoA decarboxylase | H+ + (S)-Methylmalonyl-CoA => CO2 + Propanoyl-CoA | cytosol | 4.1.1.9 | - | -
Propanoyl-CoA: succinate CoA-transferase | Propanoyl-CoA + Succinate => Propionate (n-C3:0) + Succinyl-CoA | cytosol | 2.8.3.1 | WP_073183970.1 | -
Acetate-CoA ligase (ADP-forming) | ATP + CoA + Propionate (n-C3:0) => ADP + Phosphate + Propanoyl-CoA | cytosol | 6.2.1.13 | - | -
Phosphate acetyltransferase | Phosphate + Propanoyl-CoA => CoA + Propanoyl phosphate | cytosol | 2.3.1.8 | WP_073185099.1 | -
Propionate kinase | ADP + Propanoyl phosphate <=> ATP + Propionate (n-C3:0) | cytosol | 2.7.2.15 | WP_073182845.1 | -
Phosphoglycolate phosphatase | 2-Phosphoglycolate + H2O => Glycolate + Phosphate | cytosol | 3.1.3.18 | WP_083529049.1 or WP_083529216.1 | -
Phosphomannomutase | D-Mannose 1-phosphate <=> D-Mannose 6-phosphate | cytosol | 5.4.2.8 | WP_083529172.1 | -
Phosphopentomutase | Alpha-D-Ribose 1-phosphate <=> Alpha-D-Ribose 5-phosphate | cytosol | 5.4.2, 5.4.2.2, 5.4.2.7 | - | -
Ribokinase | ATP + D-Ribose => ADP + H+ + Alpha-D-Ribose 5-phosphate | cytosol | 2.7.1.15 | WP_083529044.1 | -
UDPglucose--hexose-1-phosphate uridylyltransferase | Alpha-D-Galactose 1-phosphate + UDPglucose <=> D-Glucose 1-phosphate + UDPgalactose | cytosol | 2.7.7.12 | - | -
Phosphoglucomutase | D-Glucose 1-phosphate <=> D-Glucose 6-phosphate | cytosol | 5.4.2.5 | WP_073184437.1 or WP_073185535.1 | -
Xylose isomerase | D-Xylose <=> D-Xylulose | cytosol | 5.3.1.5 | WP_073183245.1 | -
Xylulokinase | ATP + D-Xylulose => ADP + H+ + D-Xylulose 5-phosphate | cytosol | 2.7.1.17 | WP_073183243.1 | -
Xylose isomerase | D-Glucose <=> D-Fructose | cytosol | 5.3.1.5 | WP_073183245.1 | -

Subsystem: Alternate Carbon Metabolism